Organism: Methylobacterium terricola. Proteins placed by automatic annotation (unreviewed entries).

Sub-pathway: 7,8-dihydroneopterin triphosphate from GTP
Step 1 of 1: GTP cyclohydrolase I (EC 3.5.4.16). Genes: folE (FF100_06890, A0A5C4LP44)
  GTP + H2O = 7,8-dihydroneopterin 3'-triphosphate + formate + H(+) [RHEA:17473]

Pathway: 7,8-dihydroneopterin triphosphate biosynthesis (cofactor biosynthesis) in Methylobacterium terricola.
